N-acetylneuraminate degradation in Pelodiscus sinensis

Class: Amino-sugar metabolism. Proteins placed by automatic annotation (unreviewed entries).

Other members. Genes: ENSPSIG00000005741.1 (K7FDT5)
